Methylglyoxal degradation in Eudyptes filholi

Class: Secondary metabolite metabolism. Proteins placed by automatic annotation (unreviewed entries).

Sub-pathway: (R)-lactate from methylglyoxal
Step 1 of 2: lactoylglutathione lyase (EC 4.4.1.5). Genes: Glo1 (FQV13_0014684, A0A8K0FGT7)
  (R)-S-lactoylglutathione = methylglyoxal + glutathione [RHEA:19069]
